A KEGG organism pathway
Organism: Cherax quadricarinatus (Australian red claw crayfish) (Eukaryotes > Animals > other Arthropods > Crustaceans)
Projected from a reference pathway through KEGG orthologs, so not all of it need apply to this organism.

## Reaction sequence 1 (genes listed for only part of it)
1. L-Histidine => Urocanate. Reaction R01168. No gene is listed for this step.
2. Urocanate => 4-Imidazolone-5-propanoate. 4-Imidazolone-5-propanoate <=> Urocanate + H2O (R02914, EC 4.2.1.49). Catalysed by urocanate hydratase: 128689515.
3. 4-Imidazolone-5-propanoate => N-Formimino-L-glutamate. 4-Imidazolone-5-propanoate + H2O <=> N-Formimino-L-glutamate (R02288, EC 3.5.2.7). Catalysed by imidazolonepropionase: 128702840.
4. N-Formimino-L-glutamate => N-Formyl-L-glutamate. Reaction R02286. No gene is listed for this step.
5. N-Formyl-L-glutamate => L-Glutamate. Reaction R00525. No gene is listed for this step.
* Alternative to steps 4-5: N-Formimino-L-glutamate <=> L-Glutamate. 5-Formiminotetrahydrofolate + L-Glutamate <=> Tetrahydrofolate + N-Formimino-L-glutamate (R02287, EC 2.1.2.5). Catalysed by glutamate formiminotransferase / formiminotetrahydrofolate cyclodeaminase: 128694862.

## Further reactions
* Imidazole-4-acetaldehyde => Imidazole-4-acetate. Imidazole-4-acetaldehyde + NAD+ + H2O <=> Imidazole-4-acetate + NADH + H+ (R04065, EC 1.2.1.3). Catalysed by aldehyde dehydrogenase (NAD+): 128694845, 128698763, 128705651; aldehyde dehydrogenase family 9 member A1: 128701165; aldehyde dehydrogenase family 7 member A1: Aldh7A1 (128689413).
* Carnosine => L-Histidine. Carnosine + H2O <=> beta-Alanine + L-Histidine (R01166, EC 3.4.13.18). Catalysed by cytosolic nonspecific dipeptidase: Cndp2 (128690851).
* L-Histidine => Histamine. L-Histidine <=> Histamine + CO2 (R01167, EC 4.1.1.22). Catalysed by histidine decarboxylase: Hdc (128685229).
* Methylimidazole acetaldehyde => Methylimidazoleacetic acid. Methylimidazole acetaldehyde + NAD+ + H2O <=> Methylimidazoleacetic acid + NADH + H+ (R04996, EC 1.2.1.5). Catalysed by aldehyde dehydrogenase (NAD(P)+): Aldh-III (128692947).
* Carnosine => beta-Alanyl-N(pi)-methyl-L-histidine. S-Adenosyl-L-methionine + Carnosine <=> S-Adenosyl-L-homocysteine + beta-Alanyl-N(pi)-methyl-L-histidine (R02144, EC 2.1.1.22). Catalysed by carnosine N-methyltransferase: 128691865.

The pathway described above: Histidine metabolism - Cherax quadricarinatus (Australian red claw crayfish)
KEGG pathway cqd00340
Class: Metabolism > Amino acid metabolism
